7,8-dihydroneopterin triphosphate biosynthesis in Alteraurantiacibacter aquimixticola

Class: Cofactor biosynthesis. Proteins placed by automatic annotation (unreviewed entries).

Sub-pathway: 7,8-dihydroneopterin triphosphate from GTP
Step 1 of 1: GTP cyclohydrolase I (EC 3.5.4.16). Genes: folE (E5222_06270, A0A4T3F407)
  GTP + H2O = 7,8-dihydroneopterin 3'-triphosphate + formate + H(+) [RHEA:17473]
